A KEGG organism pathway
Organism: Imperialibacter roseus (Prokaryotes > Bacteria > Bacteroidota > Imperialibacter)
Derived from the reference map by orthology, which does not show that the pathway is active here.
Only part of this genome's gene assignments is listed here.

[Reaction sequence 1 (genes listed for only part of it)]
1) Acetyl-CoA + Oxaloacetate <=> Citrate. Reaction R00351.
2) Citrate <=> cis-Aconitate. Citrate <=> cis-Aconitate + H2O (R01325, EC 4.2.1.3). Catalysed by aconitate hydratase A / 2-methylisocitrate dehydratase: acnA (RT717_13635).
3) cis-Aconitate <=> Isocitrate. Isocitrate <=> cis-Aconitate + H2O (R01900, EC 4.2.1.3). Catalysed by aconitate hydratase A / 2-methylisocitrate dehydratase: acnA.
4) Isocitrate => Glyoxylate. Reaction R00479.
5) Acetyl-CoA + Glyoxylate <=> (S)-Malate. (S)-Malate + CoA <=> Acetyl-CoA + H2O + Glyoxylate (R00472, EC 2.3.3.9). Catalysed by malate synthase: aceB (RT717_18780).
6) (S)-Malate <=> Oxaloacetate. (S)-Malate + NAD+ <=> Oxaloacetate + NADH + H+ (R00342, EC 1.1.1.37). Catalysed by malate dehydrogenase: mdh (RT717_14295).

[Further reactions]
Acetyl-CoA => Acetoacetyl-CoA. 2 Acetyl-CoA <=> CoA + Acetoacetyl-CoA (R00238, EC 2.3.1.9). Catalysed by acetyl-CoA C-acetyltransferase: RT717_07540.
(2S)-Ethylmalonyl-CoA <=> (2R)-Ethylmalonyl-CoA (R09979, EC 5.1.99.1). Catalysed by methylmalonyl-CoA/ethylmalonyl-CoA epimerase: mce (RT717_00455).
(S)-Methylmalonyl-CoA => (R)-Methylmalonyl-CoA. (R)-Methylmalonyl-CoA <=> (S)-Methylmalonyl-CoA (R02765, EC 5.1.99.1). Catalysed by methylmalonyl-CoA/ethylmalonyl-CoA epimerase: mce.
Glycine => L-Serine. 5,10-Methylenetetrahydrofolate + Glycine + H2O <=> Tetrahydrofolate + L-Serine (R00945, EC 2.1.2.1). Catalysed by glycine hydroxymethyltransferase: glyA (RT717_23655).
Hydroxypyruvate => D-Glycerate. D-Glycerate + NAD+ <=> Hydroxypyruvate + NADH + H+ (R01388, EC 1.1.1.81). Catalysed by glyoxylate/hydroxypyruvate reductase: RT717_12435.
Hydroxypyruvate => D-Glycerate. D-Glycerate + NADP+ <=> Hydroxypyruvate + NADPH + H+ (R01392, EC 1.1.1.79, 1.1.1.81). Catalysed by glyoxylate/hydroxypyruvate reductase: RT717_12435.
Glycine => Ammonia. Glycine + Tetrahydrofolate + NAD+ <=> 5,10-Methylenetetrahydrofolate + Ammonia + CO2 + NADH + H+ (R01221, EC 1.4.1.27). Catalysed by glycine cleavage system P protein (glycine dehydrogenase): gcvP (RT717_24430); dihydrolipoyl dehydrogenase: RT717_04580, lpdA (RT717_27145), lpdA (RT717_27415); glycine cleavage system T protein (aminomethyltransferase): gcvT (RT717_18660); glycine cleavage system H protein: gcvH (RT717_20855).
Glycolate <=> Glyoxylate. Glycolate + NADP+ <=> Glyoxylate + NADPH + H+ (R00465, EC 1.1.1.79). Catalysed by glyoxylate/hydroxypyruvate reductase: RT717_12435.
Hydroxypyruvate <=> 2-Hydroxy-3-oxopropanoate (R01394, EC 5.3.1.22). Catalysed by hydroxypyruvate isomerase: RT717_22445, RT717_26330.
D-Glycerate => 2-Phospho-D-glycerate. D-Glycerate + ATP <=> 2-Phospho-D-glycerate + ADP (R08572, EC 2.7.1.165). Catalysed by glycerate 2-kinase: RT717_17025.
Acetate => Acetyl-CoA. ATP + Acetate + CoA <=> AMP + Diphosphate + Acetyl-CoA (R00235, EC 6.2.1.1). Catalysed by acetyl-CoA synthetase: acs (RT717_26565).
4-Hydroxy-2-oxoglutarate <=> Pyruvate + Glyoxylate (R00470, EC 4.1.3.42). Catalysed by 2-dehydro-3-deoxyphosphogluconate aldolase / (4S)-4-hydroxy-2-oxoglutarate aldolase: RT717_20255.

This pathway is Glyoxylate and dicarboxylate metabolism - Imperialibacter roseus.
KEGG pathway iro00630
Class: Metabolism > Carbohydrate metabolism

[Modules complete in this genome]
Glycine cleavage system (M00621)
